# Protein biosynthesis > mRNA quality control > NGD No-Go Decay > Ribosome-associated Quality Control (RQC) complex > E3 ubiquitin ligase component LTN1

Organism: Setaria viridis
Source: MapMan bin assignment (PLAZA 5.0)

Genes assigned to this bin (2):
- LOC117833427 (E3 ubiquitin-protein ligase listerin)
- Sevir.7G326000

Identifier: 17.3.3.2.1
Parent bin: Protein biosynthesis > mRNA quality control > NGD No-Go Decay > Ribosome-associated Quality Control (RQC) complex
